biotin-carboxyl carrier protein assembly

Organism: Brachypodium distachyon
Source: BrachypodiumCyc table of 20230103 (computationally predicted pathway/genome database)

Identifier: PWY0-1264
Synonyms: BCCP assembly; [biotin-carboxyl carrier protein]
Pathway class: Generation of Precursor Metabolites and Energy
Linked pathways: acetyl-CoA -> pyruvate decarboxylation to acetyl CoA I; malonyl-CoA -> fatty acid biosynthesis initiation (type II)
Evidence in the reference record: experimental

Summary (from the reference record of this pathway):
General Background Biotin-dependent carboxylases constitute a group of enzymes with many common features in structure and mechanism. These enzymes have been identified in prokaryotic and eukaryotic organisms. Some members of this family include acetyl-CoA carboxylase, propionyl-CoA carboxylase, pyruvate decarboxylase and the Propionibacterium freudenreichii transcarboxylase [PMID 8366018]. These enzymes are involved in various metabolic reactions such as lipogenesis, gluconeogenesis, and amino acid metabolism. Another group of bioin-dependent enzymes are the decarboxylases mediating sodium transport [PMID 2896195] (for an example, see biotin-dependent malonate decarboxylase from Malonomonas rubra). The different biotin-dependent enzymes have different architectures in different organisms. For example, eukaryotic acetyl-CoA carboxylases contain three functional modules in one large polypeptide (biotin carboxylase/biotin-carboxyl-carrier protein/carboxyltransferase), eukaryotic propionyl-CoA-carboxylases and bifunctional acetyl/propionyl-CoA carboxylases of Mycobacteria are composed of a coupled biotin carboxylase/biotin-carboxyl-carrier protein polypeptide and separate carboxyltransferase proteins, while all the subunits of Escherichia coli acetyl-CoA carboxylase exist as single proteins [PMID 8102604, 7909542, 8772169]. About This Pathway The enzyme acetyl-CoA carboxylase is one of the key enzymes in the biosynthesis of fatty acids (see superpathway of fatty acid biosynthesis initiation (E. coli)). The Escherichia coli K-12 enzyme complex is composed of two catalytic units and one carrier protein, encoded by four different genes. The catalytic units are biotin carboxylase (BC), a homodimer encoded by the accC gene, and acetyl-CoA carboxylase (ACCT), an α2β2 tetramer, encoded by the accA and accD genes. The carrier protein is the biotin carboxyl carrier protein (BCCP), a homodimer encoded by the accB gene. The BCCP monomer is biotinylated by the enzyme biotin-[acetyl-CoA-carboxylase] ligase. Following dimerization of the biotinylated monomers, biotin carboxylase (BC) catalyzes the addition of CO2 to the carrier protein dimer, forming a carboxylated-biotinylated [BCCP dimer] (carboxy-BCCP). a carboxylated-biotinylated [BCCP dimer] in turn is the substrate for ACCT, which transfers the carboxy group to acetyl-CoA, resulting in the formation of malonyl-CoA and the regeneration of biotin carboxyl carrier protein (dimer). Both biotinylation and carboxylation of the carrier protein require ATP, while the last step, transfer of the carboxy group to acetyl-CoA, does not [PMID 15749055]. The pathway has been summarized by the EC reaction 6.4.1.2, as follows: ATP + acetyl-CoA + hydrogencarbonate → malonyl-CoA + ADP + phosphate + H+

Steps:
1. a [biotin carboxyl-carrier protein]-L-lysine + biotin + ATP => diphosphate + AMP + a [biotin carboxyl-carrier protein]-N6-biotinyl-L-lysine + H+ (EC 6.3.4.15; BIOTINLIG-RXN)
   enzyme: biotin-[acetyl-CoA-carboxylase] ligase, encoded by Bradi2g08160, Bradi3g04970
2. 2 [biotin carboxyl-carrier protein]-N6-biotinyl-L-lysine => a [biotin carboxyl-carrier-protein dimer]-N6-biotinyl-L-lysine (RXN-7101; spontaneous)
3. a [biotin carboxyl-carrier-protein dimer]-N6-biotinyl-L-lysine + hydrogen carbonate + ATP => phosphate + a [carboxyl-carrier protein dimer]-N6-carboxybiotinyl-L-lysine + ADP + H+ (EC 6.3.4.14; BIOTIN-CARBOXYL-RXN)
   enzyme: biotin carboxylase, encoded by Bradi3g24417, Bradi5g03860
   follows step 4
4. acetyl-CoA + a [carboxyl-carrier protein dimer]-N6-carboxybiotinyl-L-lysine => malonyl-CoA + a [biotin carboxyl-carrier-protein dimer]-N6-biotinyl-L-lysine (EC 2.1.3.15; RXN0-5055)
   no enzyme is linked to this step in the database

Genes (4): Bradi2g08160, Bradi3g04970, Bradi3g24417, Bradi5g03860
